Organism: Stakelama sediminis. Proteins placed by automatic annotation (unreviewed entries).

Sub-pathway: sulfite from sulfate
Step 1 of 3: sulfate adenylyltransferase (EC 2.7.7.4); adenylyl-sulfate kinase (EC 2.7.1.25). Genes: cysN (FHR23_000749, A0A840YWB1)
  sulfate + ATP + H(+) = adenosine 5'-phosphosulfate + diphosphate [RHEA:18133]
  adenosine 5'-phosphosulfate + ATP = 3'-phosphoadenylyl sulfate + ADP + H(+) [RHEA:24152]

Sub-pathway: hydrogen sulfide from sulfite (NADPH route)
Step 1 of 1: assimilatory sulfite reductase (NADPH) (EC 1.8.1.2). Genes: FHR23_002854 (A0A840Z1N0), cysI (FHR23_002853, A0A840Z2B1)
  hydrogen sulfide + 3 NADP(+) + 3 H2O = sulfite + 3 NADPH + 4 H(+) [RHEA:13801]

Pathway: hydrogen sulfide biosynthesis (sulfur metabolism) in Stakelama sediminis.
